Glycerophospholipid metabolism in Veillonella parvula ACS 068 V Sch12
Subsystem of AGORA2 Veillonella parvula ACS 068 V Sch12, a genome-scale metabolic model of Veillonella parvula ACS 068 V Sch12, version 2.01. It holds 129 reactions and 35 genes.

1. 1,3-propanediol dehydrogenase, reversible (13PPDHr), EC 1.1.1.202
   3-Hydroxypropanal + H+ + NADH ⇌ Propane-1,3-diol + NAD+  (cytosol)
   Genes: HMPREF9323_RS07505 or HMPREF9323_RS07505
   MetaNetX MNXR7174

2. CDPcholine:1-alkenyl-2-acylglycerol cholinephosphotransferase (AAGCPT)
   1-Alkenyl-2-acylglycerol + CDPcholine ⇌ Choline plasmalogen + CMP + H+  (cytosol)
   Genes: WP_004697219.1

3. 14-methyl-hexa-decanoyl-ACP[acyl-carrier-protein] transferase (AIHPDCOATA), EC 2.3.1.180
   14-methyl-hexa-decanoyl-ACP + CoA ⇌ acyl carrier protein + fa12coa,Anteiso-C17:0 CoA Anteisoheptadecanoyl-CoA  (cytosol)
   Genes: HMPREF9323_RS01020 or fabD
   MetaNetX MNXR53361

4. 2-methylbutanoyl-CoA[acyl-carrier-protein] transferase (2MBCOATA), EC 2.3.1.180
   2-methylbutanoyl-CoA(4-) + acyl carrier protein ⇌ 2-methylbutanoyl-ACP,2-methylbutyryl-ACP + CoA  (cytosol)
   Genes: fabD or HMPREF9323_RS01020
   MetaNetX MNXR53357

5. 12-methyl-tetra-decanoyl-ACP[acyl-carrier-protein] transferase (AIPDCOATA), EC 2.3.1.180
   12-methyl-tetra-decanoyl-ACP + CoA ⇌ acyl carrier protein + fa4coa,Anteiso-C15:0 CoA Anteisopentadecanoyl-CoA  (cytosol)
   Genes: HMPREF9323_RS01020 or fabD
   MetaNetX MNXR53360

6. 2-methylpropionyl-CoA[acyl-carrier-protein] transferase (IBCOATA), EC 2.3.1.180
   acyl carrier protein + isobutyryl-CoA(4-) ⇌ 2-methylpropionyl-ACP,isobutyryl-ACP + CoA  (cytosol)
   Genes: HMPREF9323_RS01020 or fabD
   MetaNetX MNXR53359

7. 14-methyl-pentadecanoyl-ACP[acyl-carrier-protein] transferase (IHDCOATA), EC 2.3.1.180
   14-methyl-pentadecanoyl-ACP + CoA ⇌ acyl carrier protein + fa6coa,Iso-C16:0 CoA Isohexadecanoyl-CoA  (cytosol)
   Genes: HMPREF9323_RS01020 or fabD
   MetaNetX MNXR53365

8. 15-methyl-hexa-decanoyl-ACP[acyl-carrier-protein] transferase (IHPDCOATA), EC 2.3.1.180
   15-methyl-hexa-decanoyl-ACP + CoA ⇌ acyl carrier protein + fa11coa, Iso-C17:0 CoA Isoheptadecanoyl-CoA  (cytosol)
   Genes: HMPREF9323_RS01020 or fabD
   MetaNetX MNXR53363

9. 13-methyl-tetra-decanoyl-ACP[acyl-carrier-protein] transferase (IPDCOATA), EC 2.3.1.180
   13-methyl-tetra-decanoyl-ACP + CoA ⇌ acyl carrier protein + fa3coa,Iso-C15:0 CoA Isopentadecanoyl-CoA  (cytosol)
   Genes: HMPREF9323_RS01020 or fabD
   MetaNetX MNXR53362

10. 12-methyl-tridecanoyl-ACP[acyl-carrier-protein] transferase (ITDCOATA), EC 2.3.1.180
   12-methyl-tridecanoyl-ACP + CoA ⇌ acyl carrier protein + fa1coa,Iso-C14:0 CoA Isotetradecanoyl-CoA  (cytosol)
   Genes: fabD or HMPREF9323_RS01020
   MetaNetX MNXR53364

11. 3-methylbutanoyl-CoA[acyl-carrier-protein] transferase (IVCOATA), EC 2.3.1.180
   acyl carrier protein + Isovaleryl-CoA ⇌ 3-methylbutanoyl-ACP,isovaleryl-ACP + CoA  (cytosol)
   Genes: fabD or HMPREF9323_RS01020
   MetaNetX MNXR53358

12. hexadecanoyl-ACP[acyl-carrier-protein] transferase (PMTCOATA), EC 2.3.1.180
   CoA + Palmitoyl-ACP (n-C16:0ACP) ⇌ acyl carrier protein + Palmitoyl-CoA (n-C16:0CoA)  (cytosol)
   Genes: HMPREF9323_RS01020 or fabD
   MetaNetX MNXR78083

13. stearyl-ACP[acyl-carrier-protein] transferase (STCOATA), EC 2.3.1.180
   CoA + Octadecanoyl-ACP (n-C18:0ACP) ⇌ acyl carrier protein + Stearoyl-CoA (n-C18:0CoA)  (cytosol)
   Genes: fabD or HMPREF9323_RS01020
   MetaNetX MNXR53368

14. tetradecanoyl-ACP[acyl-carrier-protein] transferase (TDCOATA), EC 2.3.1.180
   CoA + Myristoyl-ACP (n-C14:0ACP) ⇌ acyl carrier protein + Tetradecanoyl-CoA (n-C14:0CoA)  (cytosol)
   Genes: HMPREF9323_RS01020 or fabD
   MetaNetX MNXR53366

15. myristoyl-1-acylglycerol-3-phosphate O-acyltransferase (ACOAAGPAT140), EC 2.3.1.51
   1-tetradecanoyl-sn-glycerol 3-phosphate + Tetradecanoyl-CoA (n-C14:0CoA) → CoA + 1,2-ditetradecanoyl-sn-glycerol 3-phosphate  (cytosol)
   Genes: HMPREF9323_RS01645 or WP_004697382.1
   MetaNetX MNXR94333

16. CDP-diacylglycerol synthetase (n-C14:0) (DASYN140), EC 2.7.7.41
   CTP + H+ + 1,2-ditetradecanoyl-sn-glycerol 3-phosphate → CDP-1,2-ditetradecanoylglycerol + Diphosphate  (cytosol)
   Genes: WP_004697008.1 or HMPREF9323_RS01805
   MetaNetX MNXR82152

17. Phosphatidylserine syntase (n-C14:0) (PSSA140), EC 2.7.8.8
   CDP-1,2-ditetradecanoylglycerol + L-serine → CMP + H+ + phosphatidylserine (ditetradecanoyl, n-C14:0)  (cytosol)
   Genes: WP_004697318.1 or HMPREF9323_RS02730
   MetaNetX MNXR69813

18. Phosphatidylserine decarboxylase (n-C14:0) (PSD140), EC 4.1.1.65
   H+ + phosphatidylserine (ditetradecanoyl, n-C14:0) → CO2 + phosphatidylethanolamine (ditetradecanoyl, n-C14:0)  (cytosol)
   Genes: CKV63_RS05360 or HMPREF9323_RS02735
   MetaNetX MNXR69802

19. stearoyl-1-acylglycerol-3-phosphate O-acyltransferase (ACOAAGPAT180), EC 2.3.1.51
   1-octadecanoyl-sn-glycerol 3-phosphate + Stearoyl-CoA (n-C18:0CoA) → CoA + 1,2-dioctadecanoyl-sn-glycerol 3-phosphate  (cytosol)
   Genes: WP_004697382.1 or HMPREF9323_RS01645
   MetaNetX MNXR94334

20. CDP-diacylglycerol synthetase (n-C18:0) (DASYN180), EC 2.7.7.41
   CTP + H+ + 1,2-dioctadecanoyl-sn-glycerol 3-phosphate → CDP-1,2-dioctadecanoylglycerol + Diphosphate  (cytosol)
   Genes: WP_004697008.1 or HMPREF9323_RS01805
   MetaNetX MNXR82154

21. Phosphatidylglycerol synthase (n-C18:0) (PGSA180), EC 2.7.8.5
   CDP-1,2-dioctadecanoylglycerol + Glycerol 3-phosphate → CMP + H+ + Phosphatidylglycerophosphate (dioctadecanoyl, n-C18:0)  (cytosol)
   MetaNetX MNXR69698

22. phosphatidylglycerol phosphate phosphatase (n-C18:0) (PGPP180), EC 3.1.3.27
   H2O + Phosphatidylglycerophosphate (dioctadecanoyl, n-C18:0) → Phosphatidylglycerol (dioctadecanoyl, n-C18:0) + phosphate  (cytosol)
   Genes: WP_004698229.1
   MetaNetX MNXR69686

23. stearoyl-cardiolipin synthase (CLPNS180), EC 2.7.8.-
   2 Phosphatidylglycerol (dioctadecanoyl, n-C18:0) ⇌ cardiolipin (tetraoctadecanoyl, n-C18:0) + Glycerol  (cytosol)
   MetaNetX MNXR80555

24. anteisoheptadecanoyl-cardiolipin synthase (CLPNSAI17), EC 2.7.8.-
   2 Phosphatidylglycerol (14-methyl-hexadecanoyl, anteiso-C17) ⇌ cardiolipin (14-methyl-hexadecanoyl, anteiso-C17) + Glycerol  (cytosol)
   MetaNetX MNXR80557

25. isoheptadecanoyl-cardiolipin synthase (CLPNSI17), EC 2.7.8.-
   2 Phosphatidylglycerol (15-methyl-hexadecanoyl, iso-C17) ⇌ cardiolipin (15-methyl-hexadecanoyl, iso-C17) + Glycerol  (cytosol)
   MetaNetX MNXR80556

26. Glycerol dehydrogenase (GLYCDx), EC 1.1.1.6
   Glycerol + NAD+ → glycerone + H+ + NADH  (cytosol)
   Genes: HMPREF9323_RS07570 or HMPREF9323_RS07570
   MetaNetX MNXR69172

27. Phosphatidylserine syntase (n-C18:0) (PSSA180), EC 2.7.8.8
   CDP-1,2-dioctadecanoylglycerol + L-serine → CMP + H+ + phosphatidylserine (dioctadecanoyl, n-C18:0)  (cytosol)
   Genes: WP_004697318.1 or HMPREF9323_RS02730
   MetaNetX MNXR69817

28. Phosphatidylserine decarboxylase (n-C18:0) (PSD180), EC 4.1.1.65
   H+ + phosphatidylserine (dioctadecanoyl, n-C18:0) → CO2 + phosphatidylethanolamine (dioctadecanoyl, n-C18:0)  (cytosol)
   Genes: HMPREF9323_RS02735 or CKV63_RS05360
   MetaNetX MNXR69806

29. palmitoyl-1-acylglycerol-3-phosphate O-acyltransferase (ACOAAGPAT160), EC 2.3.1.51
   1-hexadecanoyl-sn-glycerol 3-phosphate + Palmitoyl-CoA (n-C16:0CoA) → CoA + 1,2-dihexadecanoyl-sn-glycerol 3-phosphate  (cytosol)
   Genes: WP_004697382.1 or HMPREF9323_RS01645
   MetaNetX MNXR94332

30. CDP-diacylglycerol synthetase (n-C16:0) (DASYN160), EC 2.7.7.41
   CTP + H+ + 1,2-dihexadecanoyl-sn-glycerol 3-phosphate → CDP-1,2-dihexadecanoylglycerol + Diphosphate  (cytosol)
   Genes: HMPREF9323_RS01805 or WP_004697008.1
   MetaNetX MNXR82153

31. Phosphatidylserine syntase (n-C16:0) (PSSA160), EC 2.7.8.8
   CDP-1,2-dihexadecanoylglycerol + L-serine → CMP + H+ + phosphatidylserine (dihexadecanoyl, n-C16:0)  (cytosol)
   Genes: WP_004697318.1 or HMPREF9323_RS02730
   MetaNetX MNXR69815

32. Phosphatidylserine decarboxylase (n-C16:0) (PSD160), EC 4.1.1.65
   H+ + phosphatidylserine (dihexadecanoyl, n-C16:0) → CO2 + phosphatidylethanolamine (dihexadecanoyl, n-C16:0)  (cytosol)
   Genes: HMPREF9323_RS02735 or CKV63_RS05360
   MetaNetX MNXR69804

33. isotetradecanoyl-1-acylglycerol-3-phosphate O-acyltransferase (ACOAAGPATI14), EC 2.3.1.51
   1-isotetradecanoyl-sn-glycerol 3-phosphate (12-methyl-tridecanoyl, iso-C14) + fa1coa,Iso-C14:0 CoA Isotetradecanoyl-CoA → CoA + H+ + 1,2-diisotetradecanoyl-sn-glycerol 3-phosphate (12-methyl-tridecanoyl, iso-C14)  (cytosol)
   Genes: HMPREF9323_RS01645 or WP_004697382.1
   MetaNetX MNXR28673

34. isotetradecanoyl-phosphatidate cytidylyltransferase (DASYNI14), EC 2.7.7.41
   CTP + H+ + 1,2-diisotetradecanoyl-sn-glycerol 3-phosphate (12-methyl-tridecanoyl, iso-C14) → CDP-1,2-diisotetradecanoylglycerol (12-methyl-tridecanoyl, iso-C14) + Diphosphate  (cytosol)
   Genes: WP_004697008.1 or HMPREF9323_RS01805
   MetaNetX MNXR80503

35. isotetradecanoyl-CDPdiacylglycerol-serine O-phosphatidyltransferase (PSSAI14), EC 2.7.8.8
   CDP-1,2-diisotetradecanoylglycerol (12-methyl-tridecanoyl, iso-C14) + L-serine → CMP + H+ + Phosphatidylserine (12-methyl-tridecanoyl, iso-C14)  (cytosol)
   Genes: WP_004697318.1 or HMPREF9323_RS02730
   MetaNetX MNXR28685

36. isotetradecanoyl-phosphatidylserine decarboxylase (PSDI14), EC 4.1.1.65
   H+ + Phosphatidylserine (12-methyl-tridecanoyl, iso-C14) → CO2 + Phosphatidylethanolamine (12-methyl-tridecanoyl, iso-C14)  (cytosol)
   Genes: CKV63_RS05360 or HMPREF9323_RS02735
   MetaNetX MNXR28691

37. isotetradecanoyl-glycerol-3-phosphate O-acyltransferase (G3PATI14), EC 2.3.1.15
   Glycerol 3-phosphate + H+ + fa1coa,Iso-C14:0 CoA Isotetradecanoyl-CoA → 1-isotetradecanoyl-sn-glycerol 3-phosphate (12-methyl-tridecanoyl, iso-C14) + CoA  (cytosol)
   Genes: HMPREF9323_RS01005 and HMPREF9323_RS01660
   MetaNetX MNXR28664

38. isopentadecanoyl-1-acylglycerol-3-phosphate O-acyltransferase (ACOAAGPATI15), EC 2.3.1.51
   1-isopentadecanoyl-sn-glycerol 3-phosphate (13-methyl-tetradecanoyl, iso-C15) + fa3coa,Iso-C15:0 CoA Isopentadecanoyl-CoA → CoA + H+ + 1,2-diisopentadecanoyl-sn-glycerol 3-phosphate (13-methyl-tetradecanoyl, iso-C15)  (cytosol)
   Genes: WP_004697382.1 or HMPREF9323_RS01645
   MetaNetX MNXR28674

39. isopentadecanoyl-phosphatidate cytidylyltransferase (DASYNI15), EC 2.7.7.41
   CTP + H+ + 1,2-diisopentadecanoyl-sn-glycerol 3-phosphate (13-methyl-tetradecanoyl, iso-C15) → CDP-1,2-diisopentadecanoylglycerol (13-methyl-tetradecanoyl, iso-C15) + Diphosphate  (cytosol)
   Genes: WP_004697008.1 or HMPREF9323_RS01805
   MetaNetX MNXR80504

40. isopentadecanoyl-CDPdiacylglycerol-serine O-phosphatidyltransferase (PSSAI15), EC 2.7.8.8
   CDP-1,2-diisopentadecanoylglycerol (13-methyl-tetradecanoyl, iso-C15) + L-serine → CMP + H+ + Phosphatidylserine (13-methyl-tetradecanoyl, iso-C15)  (cytosol)
   Genes: HMPREF9323_RS02730 or WP_004697318.1
   MetaNetX MNXR28686

41. isopentadecanoyl-phosphatidylserine decarboxylase (PSDI15), EC 4.1.1.65
   H+ + Phosphatidylserine (13-methyl-tetradecanoyl, iso-C15) → CO2 + Phosphatidylethanolamine (13-methyl-tetradecanoyl, iso-C15)  (cytosol)
   Genes: HMPREF9323_RS02735 or CKV63_RS05360
   MetaNetX MNXR28692

42. isopentadecanoyl-glycerol-3-phosphate O-acyltransferase (G3PATI15), EC 2.3.1.15
   Glycerol 3-phosphate + H+ + fa3coa,Iso-C15:0 CoA Isopentadecanoyl-CoA → 1-isopentadecanoyl-sn-glycerol 3-phosphate (13-methyl-tetradecanoyl, iso-C15) + CoA  (cytosol)
   Genes: HMPREF9323_RS01660 and HMPREF9323_RS01005
   MetaNetX MNXR28665

43. isoheptadecanoyl-1-acylglycerol-3-phosphate O-acyltransferase (ACOAAGPATI17), EC 2.3.1.51
   1-isoheptadecanoyl-sn-glycerol 3-phosphate (15-methyl-hexadecanoyl, iso-C17) + fa11coa, Iso-C17:0 CoA Isoheptadecanoyl-CoA → CoA + 1,2-diisoheptadecanoyl-sn-glycerol 3-phosphate (15-methyl-hexadecanoyl, iso-C17)  (cytosol)
   Genes: HMPREF9323_RS01645 or WP_004697382.1
   MetaNetX MNXR28672

44. isoheptadecanoyl-phosphatidate cytidylyltransferase (DASYNI17), EC 2.7.7.41
   CTP + H+ + 1,2-diisoheptadecanoyl-sn-glycerol 3-phosphate (15-methyl-hexadecanoyl, iso-C17) → CDP-1,2-diisoheptadecanoylglycerol (15-methyl-hexadecanoyl, iso-C17) + Diphosphate  (cytosol)
   Genes: WP_004697008.1 or HMPREF9323_RS01805
   MetaNetX MNXR80501

45. isoheptadecanoyl-CDPdiacylglycerolsn-glycerol-3-phosphate 3-phosphatidyltransferase (PGSAI17), EC 2.7.8.5
   CDP-1,2-diisoheptadecanoylglycerol (15-methyl-hexadecanoyl, iso-C17) + Glycerol 3-phosphate → CMP + H+ + Phosphatidylglycerophosphate (15-methyl-hexadecanoyl, iso-C17)  (cytosol)
   MetaNetX MNXR28716

46. isoheptadecanoyl-Phosphatidylglycerophosphate phosphohydrolase (PGPPI17), EC 3.1.3.27
   H2O + Phosphatidylglycerophosphate (15-methyl-hexadecanoyl, iso-C17) → Phosphatidylglycerol (15-methyl-hexadecanoyl, iso-C17) + phosphate  (cytosol)
   Genes: WP_004698229.1
   MetaNetX MNXR28722

47. isoheptadecanoyl-CDPdiacylglycerol-serine O-phosphatidyltransferase (PSSAI17), EC 2.7.8.8
   CDP-1,2-diisoheptadecanoylglycerol (15-methyl-hexadecanoyl, iso-C17) + L-serine → CMP + H+ + Phosphatidylserine (15-methyl-hexadecanoyl, iso-C17)  (cytosol)
   Genes: HMPREF9323_RS02730 or WP_004697318.1
   MetaNetX MNXR28683

48. isoheptadecanoyl-phosphatidylserine decarboxylase (PSDI17), EC 4.1.1.65
   H+ + Phosphatidylserine (15-methyl-hexadecanoyl, iso-C17) → CO2 + Phosphatidylethanolamine (15-methyl-hexadecanoyl, iso-C17)  (cytosol)
   Genes: HMPREF9323_RS02735 or CKV63_RS05360
   MetaNetX MNXR28689

49. isoheptadecanoyl-glycerol-3-phosphate O-acyltransferase (G3PATI17), EC 2.3.1.15
   Glycerol 3-phosphate + fa11coa, Iso-C17:0 CoA Isoheptadecanoyl-CoA → 1-isoheptadecanoyl-sn-glycerol 3-phosphate (15-methyl-hexadecanoyl, iso-C17) + CoA  (cytosol)
   Genes: HMPREF9323_RS01005 and HMPREF9323_RS01660
   MetaNetX MNXR28662

50. isohexadecanoyl-1-acylglycerol-3-phosphate O-acyltransferase (ACOAAGPATI16), EC 2.3.1.51
   1-isohexadecanoyl-sn-glycerol 3-phosphate (14-methyl-pentadecanoyl, iso-C16) + fa6coa,Iso-C16:0 CoA Isohexadecanoyl-CoA → CoA + H+ + 1,2-diisohexadecanoyl-sn-glycerol 3-phosphate (14-methyl-pentadecanoyl, iso-C16)  (cytosol)
   Genes: WP_004697382.1 or HMPREF9323_RS01645
   MetaNetX MNXR28676

51. isohexadecanoyl-phosphatidate cytidylyltransferase (DASYNI16), EC 2.7.7.41
   CTP + H+ + 1,2-diisohexadecanoyl-sn-glycerol 3-phosphate (14-methyl-pentadecanoyl, iso-C16) → CDP-1,2-diisohexadecanoylglycerol (14-methyl-pentadecanoyl, iso-C16) + Diphosphate  (cytosol)
   Genes: WP_004697008.1 or HMPREF9323_RS01805
   MetaNetX MNXR80506

52. isohexadecanoyl-CDPdiacylglycerol-serine O-phosphatidyltransferase (PSSAI16), EC 2.7.8.8
   CDP-1,2-diisohexadecanoylglycerol (14-methyl-pentadecanoyl, iso-C16) + L-serine → CMP + H+ + Phosphatidylserine (14-methyl-pentadecanoyl, iso-C16)  (cytosol)
   Genes: HMPREF9323_RS02730 or WP_004697318.1
   MetaNetX MNXR28688

53. isohexadecanoyl-phosphatidylserine decarboxylase (PSDI16), EC 4.1.1.65
   H+ + Phosphatidylserine (14-methyl-pentadecanoyl, iso-C16) → CO2 + Phosphatidylethanolamine (14-methyl-pentadecanoyl, iso-C16)  (cytosol)
   Genes: CKV63_RS05360 or HMPREF9323_RS02735
   MetaNetX MNXR28694

54. isohexadecanoyl-glycerol-3-phosphate O-acyltransferase (G3PATI16), EC 2.3.1.15
   Glycerol 3-phosphate + H+ + fa6coa,Iso-C16:0 CoA Isohexadecanoyl-CoA → 1-isohexadecanoyl-sn-glycerol 3-phosphate (14-methyl-pentadecanoyl, iso-C16) + CoA  (cytosol)
   Genes: HMPREF9323_RS01660 and HMPREF9323_RS01005
   MetaNetX MNXR28667

55. anteisopentadecanoyl-1-acylglycerol-3-phosphate O-acyltransferase (ACOAAGPATAI15), EC 2.3.1.51
   1-anteisopentadecanoyl-sn-glycerol 3-phosphate (12-methyl-tetradecanoyl, anteiso-C15) + fa4coa,Anteiso-C15:0 CoA Anteisopentadecanoyl-CoA → CoA + H+ + 1,2-dianteisopentadecanoyl-sn-glycerol 3-phosphate (12-methyl-tetradecanoyl, anteiso-C15)  (cytosol)
   Genes: HMPREF9323_RS01645 or WP_004697382.1
   MetaNetX MNXR28675

56. anteisopentadecanoyl-phosphatidate cytidylyltransferase (DASYNAI15), EC 2.7.7.41
   CTP + H+ + 1,2-dianteisopentadecanoyl-sn-glycerol 3-phosphate (12-methyl-tetradecanoyl, anteiso-C15) → CDP-1,2-dianteisopentadecanoylglycerol (12-methyl-tetradecanoyl, anteiso-C15) + Diphosphate  (cytosol)
   Genes: HMPREF9323_RS01805 or WP_004697008.1
   MetaNetX MNXR80505

57. anteisopentadecanoyl-CDPdiacylglycerol-serine O-phosphatidyltransferase (PSSAAI15), EC 2.7.8.8
   CDP-1,2-dianteisopentadecanoylglycerol (12-methyl-tetradecanoyl, anteiso-C15) + L-serine → CMP + H+ + Phosphatidylserine (12-methyl-tetradecanoyl, anteiso-C15)  (cytosol)
   Genes: HMPREF9323_RS02730 or WP_004697318.1
   MetaNetX MNXR28687

58. anteisopentadecanoyl-phosphatidylserine decarboxylase (PSDAI15), EC 4.1.1.65
   H+ + Phosphatidylserine (12-methyl-tetradecanoyl, anteiso-C15) → CO2 + Phosphatidylethanolamine (12-methyl-tetradecanoyl, anteiso-C15)  (cytosol)
   Genes: HMPREF9323_RS02735 or CKV63_RS05360
   MetaNetX MNXR28693

59. anteisopentadecanoyl-glycerol-3-phosphate O-acyltransferase (G3PATAI15), EC 2.3.1.15
   fa4coa,Anteiso-C15:0 CoA Anteisopentadecanoyl-CoA + Glycerol 3-phosphate + H+ → 1-anteisopentadecanoyl-sn-glycerol 3-phosphate (12-methyl-tetradecanoyl, anteiso-C15) + CoA  (cytosol)
   Genes: HMPREF9323_RS01660 and HMPREF9323_RS01005
   MetaNetX MNXR28666

60. anteisoheptadecanoyl-1-acylglycerol-3-phosphate O-acyltransferase (ACOAAGPATAI17), EC 2.3.1.51
   1-anteisoheptadecanoyl-sn-glycerol 3-phosphate (14-methyl-hexadecanoyl, anteiso-C17) + fa12coa,Anteiso-C17:0 CoA Anteisoheptadecanoyl-CoA → CoA + 1,2-dianteisoheptadecanoyl-sn-glycerol 3-phosphate (14-methyl-hexadecanoyl, anteiso-C17)  (cytosol)
   Genes: HMPREF9323_RS01645 or WP_004697382.1
   MetaNetX MNXR28671

61. anteisoheptadecanoyl-phosphatidate cytidylyltransferase (DASYNAI17), EC 2.7.7.41
   CTP + H+ + 1,2-dianteisoheptadecanoyl-sn-glycerol 3-phosphate (14-methyl-hexadecanoyl, anteiso-C17) → CDP-1,2-dianteisoheptadecanoylglycerol (14-methyl-hexadecanoyl, anteiso-C17) + Diphosphate  (cytosol)
   Genes: WP_004697008.1 or HMPREF9323_RS01805
   MetaNetX MNXR80502

62. anteisoheptadecanoyl-CDPdiacylglycerolsn-glycerol-3-phosphate 3-phosphatidyltransferase (PGSAAI17), EC 2.7.8.5
   CDP-1,2-dianteisoheptadecanoylglycerol (14-methyl-hexadecanoyl, anteiso-C17) + Glycerol 3-phosphate → CMP + H+ + Phosphatidylglycerophosphate (14-methyl-hexadecanoyl, anteiso-C17)  (cytosol)
   MetaNetX MNXR28717

63. anteisoheptadecanoyl-Phosphatidylglycerophosphate phosphohydrolase (PGPPAI17), EC 3.1.3.27
   H2O + Phosphatidylglycerophosphate (14-methyl-hexadecanoyl, anteiso-C17) → Phosphatidylglycerol (14-methyl-hexadecanoyl, anteiso-C17) + phosphate  (cytosol)
   Genes: WP_004698229.1
   MetaNetX MNXR28723

64. anteisoheptadecanoyl-CDPdiacylglycerol-serine O-phosphatidyltransferase (PSSAAI17), EC 2.7.8.8
   CDP-1,2-dianteisoheptadecanoylglycerol (14-methyl-hexadecanoyl, anteiso-C17) + L-serine → CMP + H+ + Phosphatidylserine (14-methyl-hexadecanoyl, anteiso-C17)  (cytosol)
   Genes: WP_004697318.1 or HMPREF9323_RS02730
   MetaNetX MNXR28684

65. anteisoheptadecanoyl-phosphatidylserine decarboxylase (PSDAI17), EC 4.1.1.65
   H+ + Phosphatidylserine (14-methyl-hexadecanoyl, anteiso-C17) → CO2 + Phosphatidylethanolamine (14-methyl-hexadecanoyl, anteiso-C17)  (cytosol)
   Genes: CKV63_RS05360 or HMPREF9323_RS02735
   MetaNetX MNXR28690

66. anteisoheptadecanoyl-glycerol-3-phosphate O-acyltransferase (G3PATAI17), EC 2.3.1.15
   fa12coa,Anteiso-C17:0 CoA Anteisoheptadecanoyl-CoA + Glycerol 3-phosphate → 1-anteisoheptadecanoyl-sn-glycerol 3-phosphate (14-methyl-hexadecanoyl, anteiso-C17) + CoA  (cytosol)
   Genes: HMPREF9323_RS01005 and HMPREF9323_RS01660
   MetaNetX MNXR28663

67. 6-carboxyhexanoate-CoA ligase (CHCOAL), EC 6.2.1.14
   ATP + CoA + Pimelate → AMP + Pimeloyl-CoA + Diphosphate  (cytosol)
   MetaNetX MNXR1141

68. Choline dehydrogenase (NADP) (CHOLDH)
   Choline + NADP+ ⇌ betaine aldehyde + H+ + NADPH  (cytosol)
   Genes: WP_004698250.1 or HMPREF9323_RS07315

69. diacylglycerol kinase (n-C12:0) (DAGK120), EC 2.7.1.107
   1,2-Diacyl-sn-glycerol (didodecanoyl, n-C12:0) + ATP → ADP + H+ + 1,2-didodecanoyl-sn-glycerol 3-phosphate  (cytosol)
   Genes: WP_004696896.1
   MetaNetX MNXR94179

70. CDP-diacylglycerol synthetase (n-C12:0) (DASYN120), EC 2.7.7.41
   CTP + H+ + 1,2-didodecanoyl-sn-glycerol 3-phosphate → CDP-1,2-didodecanoylglycerol + Diphosphate  (cytosol)
   Genes: WP_004697008.1 or HMPREF9323_RS01805
   MetaNetX MNXR68647

71. Phosphatidylserine syntase (n-C12:0) (PSSA120), EC 2.7.8.8
   CDP-1,2-didodecanoylglycerol + L-serine → CMP + H+ + phosphatidylserine (didodecanoyl, n-C12:0)  (cytosol)
   Genes: WP_004697318.1 or HMPREF9323_RS02730
   MetaNetX MNXR69812

72. Phosphatidylserine decarboxylase (n-C12:0) (PSD120), EC 4.1.1.65
   H+ + phosphatidylserine (didodecanoyl, n-C12:0) → CO2 + phosphatidylethanolamine (didodecanoyl, n-C12:0)  (cytosol)
   Genes: HMPREF9323_RS02735 or CKV63_RS05360
   MetaNetX MNXR84034

73. diacylglycerol kinase (n-C14:0) (DAGK140), EC 2.7.1.107
   1,2-Diacyl-sn-glycerol (ditetradecanoyl, n-C14:0) + ATP → ADP + H+ + 1,2-ditetradecanoyl-sn-glycerol 3-phosphate  (cytosol)
   Genes: WP_004696896.1
   MetaNetX MNXR94180

74. diacylglycerol kinase (n-C14:1) (DAGK141), EC 2.7.1.107
   1,2-Diacyl-sn-glycerol (ditetradec-7-enoyl, n-C14:1) + ATP → ADP + H+ + 1,2-ditetradec-7-enoyl-sn-glycerol 3-phosphate  (cytosol)
   Genes: WP_004696896.1
   MetaNetX MNXR94181

75. CDP-diacylglycerol synthetase (n-C14:1) (DASYN141), EC 2.7.7.41
   CTP + H+ + 1,2-ditetradec-7-enoyl-sn-glycerol 3-phosphate → CDP-1,2-ditetradec-7-enoylglycerol + Diphosphate  (cytosol)
   Genes: HMPREF9323_RS01805 or WP_004697008.1
   MetaNetX MNXR68649

76. Phosphatidylserine syntase (n-C14:1) (PSSA141), EC 2.7.8.8
   CDP-1,2-ditetradec-7-enoylglycerol + L-serine → CMP + H+ + phosphatidylserine (ditetradec-7-enoyl, n-C14:1)  (cytosol)
   Genes: HMPREF9323_RS02730 or WP_004697318.1
   MetaNetX MNXR69814

77. Phosphatidylserine decarboxylase (n-C14:1) (PSD141), EC 4.1.1.65
   H+ + phosphatidylserine (ditetradec-7-enoyl, n-C14:1) → CO2 + phosphatidylethanolamine (ditetradec-7-enoyl, n-C14:1)  (cytosol)
   Genes: CKV63_RS05360 or HMPREF9323_RS02735
   MetaNetX MNXR94266

78. diacylglycerol kinase (n-C16:0) (DAGK160), EC 2.7.1.107
   1,2-Diacyl-sn-glycerol (dihexadecanoyl, n-C16:0) + ATP → ADP + H+ + 1,2-dihexadecanoyl-sn-glycerol 3-phosphate  (cytosol)
   Genes: WP_004696896.1
   MetaNetX MNXR82117

79. diacylglycerol kinase (n-C16:1) (DAGK161), EC 2.7.1.107
   1,2-Diacyl-sn-glycerol (dihexadec-9-enoyl, n-C16:1) + ATP → ADP + H+ + 1,2-dihexadec-9-enoyl-sn-glycerol 3-phosphate  (cytosol)
   Genes: WP_004696896.1
   MetaNetX MNXR94182

80. CDP-diacylglycerol synthetase (n-C16:1) (DASYN161), EC 2.7.7.41
   CTP + H+ + 1,2-dihexadec-9-enoyl-sn-glycerol 3-phosphate → CDP-1,2-dihexadec-9-enoylglycerol + Diphosphate  (cytosol)
   Genes: WP_004697008.1 or HMPREF9323_RS01805
   MetaNetX MNXR68652

81. Phosphatidylserine syntase (n-C16:1) (PSSA161), EC 2.7.8.8
   CDP-1,2-dihexadec-9-enoylglycerol + L-serine → CMP + H+ + phosphatidylserine (dihexadec-9-enoyl, n-C16:1)  (cytosol)
   Genes: HMPREF9323_RS02730 or WP_004697318.1
   MetaNetX MNXR69816

82. Phosphatidylserine decarboxylase (n-C16:1) (PSD161), EC 4.1.1.65
   H+ + phosphatidylserine (dihexadec-9-enoyl, n-C16:1) → CO2 + phosphatidylethanolamine (dihexadec-9enoyl, n-C16:1)  (cytosol)
   Genes: HMPREF9323_RS02735 or CKV63_RS05360
   MetaNetX MNXR84036

83. diacylglycerol kinase (n-C18:0) (DAGK180), EC 2.7.1.107
   1,2-Diacyl-sn-glycerol (dioctadecanoyl, n-C18:0) + ATP → ADP + H+ + 1,2-dioctadecanoyl-sn-glycerol 3-phosphate  (cytosol)
   Genes: WP_004696896.1
   MetaNetX MNXR94183

84. diacylglycerol kinase (n-C18:1) (DAGK181), EC 2.7.1.107
   1,2-Diacyl-sn-glycerol (dioctadec-11-enoyl, n-C18:1) + ATP → ADP + H+ + 1,2-dioctadec-11-enoyl-sn-glycerol 3-phosphate  (cytosol)
   Genes: WP_004696896.1
   MetaNetX MNXR94184

85. CDP-diacylglycerol synthetase (n-C18:1) (DASYN181), EC 2.7.7.41
   CTP + H+ + 1,2-dioctadec-11-enoyl-sn-glycerol 3-phosphate → CDP-1,2-dioctadec-11-enoylglycerol + Diphosphate  (cytosol)
   Genes: HMPREF9323_RS01805 or WP_004697008.1
   MetaNetX MNXR68654

86. Phosphatidylserine syntase (n-C18:1) (PSSA181), EC 2.7.8.8
   CDP-1,2-dioctadec-11-enoylglycerol + L-serine → CMP + H+ + phosphatidylserine (dioctadec-11-enoyl, n-C18:1)  (cytosol)
   Genes: WP_004697318.1 or HMPREF9323_RS02730
   MetaNetX MNXR69818

87. Phosphatidylserine decarboxylase (n-C18:1) (PSD181), EC 4.1.1.65
   H+ + phosphatidylserine (dioctadec-11-enoyl, n-C18:1) → CO2 + phosphatidylethanolamine (dioctadec-11-enoyl, n-C18:1)  (cytosol)
   Genes: HMPREF9323_RS02735 or CKV63_RS05360
   MetaNetX MNXR69807

88. Ethanolamine-Phosphate Cytidylyltransferase (EPCTX), EC 2.7.7.14
   (2-Aminoethyl)phosphonate + CTP + H+ → CMP-2-aminoethylphosphonate + Diphosphate  (cytosol)
   Genes: HMPREF9323_RS01545

89. glycerol-3-phosphate acyltransferase (C12:0) (G3PAT120), EC 2.3.1.15
   Dodecanoyl-ACP (n-C12:0ACP) + Glycerol 3-phosphate → 1-acyl-sn-glycerol 3-phosphate(2-) + acyl carrier protein  (cytosol)
   Genes: HMPREF9323_RS01005 and HMPREF9323_RS01660
   MetaNetX MNXR55513

90. 1-tetradecanoyl-sn-glycerol 3-phosphate O-acyltransferase (n-C12:0) (AGPAT120), EC 2.3.1.51
   1-acyl-sn-glycerol 3-phosphate(2-) + Dodecanoyl-ACP (n-C12:0ACP) → acyl carrier protein + 1,2-didodecanoyl-sn-glycerol 3-phosphate  (cytosol)
   Genes: WP_004697382.1 or HMPREF9323_RS01645
   MetaNetX MNXR68311

91. glycerol-3-phosphate acyltransferase (C14:0) (G3PAT140), EC 2.3.1.15
   Glycerol 3-phosphate + Myristoyl-ACP (n-C14:0ACP) → 1-tetradecanoyl-sn-glycerol 3-phosphate + acyl carrier protein  (cytosol)
   Genes: HMPREF9323_RS01660 and HMPREF9323_RS01005
   MetaNetX MNXR69065

92. 1-tetradecanoyl-sn-glycerol 3-phosphate O-acyltransferase (n-C14:0) (AGPAT140), EC 2.3.1.51
   1-tetradecanoyl-sn-glycerol 3-phosphate + Myristoyl-ACP (n-C14:0ACP) → acyl carrier protein + 1,2-ditetradecanoyl-sn-glycerol 3-phosphate  (cytosol)
   Genes: HMPREF9323_RS01645 or WP_004697382.1
   MetaNetX MNXR81582

93. glycerol-3-phosphate acyltransferase (C14:1) (G3PAT141), EC 2.3.1.15
   Glycerol 3-phosphate + cis-tetradec-7-enoyl-[acyl-carrier protein] (n-C14:1) → 1-tetradec-7-enoyl-sn-glycerol 3-phosphate + acyl carrier protein  (cytosol)
   Genes: HMPREF9323_RS01660 and HMPREF9323_RS01005
   MetaNetX MNXR69066

94. 1-tetradec-7-enoyl-sn-glycerol 3-phosphate O-acyltransferase (n-C14:1) (AGPAT141), EC 2.3.1.51
   1-tetradec-7-enoyl-sn-glycerol 3-phosphate + cis-tetradec-7-enoyl-[acyl-carrier protein] (n-C14:1) → acyl carrier protein + 1,2-ditetradec-7-enoyl-sn-glycerol 3-phosphate  (cytosol)
   Genes: WP_004697382.1 or HMPREF9323_RS01645
   MetaNetX MNXR68313

95. glycerol-3-phosphate acyltransferase (C16:0) (G3PAT160), EC 2.3.1.15
   Glycerol 3-phosphate + Palmitoyl-ACP (n-C16:0ACP) → 1-hexadecanoyl-sn-glycerol 3-phosphate + acyl carrier protein  (cytosol)
   Genes: HMPREF9323_RS01005 and HMPREF9323_RS01660
   MetaNetX MNXR69067

96. 1-hexadecanoyl-sn-glycerol 3-phosphate O-acyltransferase (n-C16:0) (AGPAT160), EC 2.3.1.51
   1-hexadecanoyl-sn-glycerol 3-phosphate + Palmitoyl-ACP (n-C16:0ACP) → acyl carrier protein + 1,2-dihexadecanoyl-sn-glycerol 3-phosphate  (cytosol)
   Genes: HMPREF9323_RS01645 or WP_004697382.1
   MetaNetX MNXR81583

97. glycerol-3-phosphate acyltransferase (C16:1) (G3PAT161), EC 2.3.1.15
   Glycerol 3-phosphate + cis-hexadec-9-enoyl-[acyl-carrier protein] (n-C16:1) → 1-hexadec-9-enoyl-sn-glycerol 3-phosphate + acyl carrier protein  (cytosol)
   Genes: HMPREF9323_RS01660 and HMPREF9323_RS01005
   MetaNetX MNXR82925

98. 1-hexadec-7-enoyl-sn-glycerol 3-phosphate O-acyltransferase (n-C16:1) (AGPAT161), EC 2.3.1.51
   1-hexadec-9-enoyl-sn-glycerol 3-phosphate + cis-hexadec-9-enoyl-[acyl-carrier protein] (n-C16:1) → acyl carrier protein + 1,2-dihexadec-9-enoyl-sn-glycerol 3-phosphate  (cytosol)
   Genes: HMPREF9323_RS01645 or WP_004697382.1
   MetaNetX MNXR81585

99. glycerol-3-phosphate acyltransferase (C18:0) (G3PAT180), EC 2.3.1.15
   Glycerol 3-phosphate + Octadecanoyl-ACP (n-C18:0ACP) → 1-octadecanoyl-sn-glycerol 3-phosphate + acyl carrier protein  (cytosol)
   Genes: HMPREF9323_RS01660 and HMPREF9323_RS01005
   MetaNetX MNXR82926

100. 1-octadecanoyl-sn-glycerol 3-phosphate O-acyltransferase (n-C18:0) (AGPAT180), EC 2.3.1.51
   1-octadecanoyl-sn-glycerol 3-phosphate + Octadecanoyl-ACP (n-C18:0ACP) → acyl carrier protein + 1,2-dioctadecanoyl-sn-glycerol 3-phosphate  (cytosol)
   Genes: WP_004697382.1 or HMPREF9323_RS01645
   MetaNetX MNXR81586

101. glycerol-3-phosphate acyltransferase (C18:1) (G3PAT181), EC 2.3.1.15
   Glycerol 3-phosphate + cis-octadec-11-enoyl-[acyl-carrier protein] (n-C18:1) → 1-octadec-11-enoyl-sn-glycerol 3-phosphate + acyl carrier protein  (cytosol)
   Genes: HMPREF9323_RS01005 and HMPREF9323_RS01660
   MetaNetX MNXR82928

102. 1-octadec-7-enoyl-sn-glycerol 3-phosphate O-acyltransferase (n-C18:1) (AGPAT181), EC 2.3.1.51
   1-octadec-11-enoyl-sn-glycerol 3-phosphate + cis-octadec-11-enoyl-[acyl-carrier protein] (n-C18:1) → acyl carrier protein + 1,2-dioctadec-11-enoyl-sn-glycerol 3-phosphate  (cytosol)
   Genes: WP_004697382.1 or HMPREF9323_RS01645
   MetaNetX MNXR81588

103. Glycerol-3-Phosphate Dehydrogenase (NAD) (G3PD1), EC 1.1.1.94
   Glycerol 3-phosphate + NAD+ ⇌ Dihydroxyacetone phosphate + H+ + NADH  (cytosol)
   Genes: HMPREF9323_RS01665 or HMPREF9323_RS01665
   MetaNetX MNXR2438

104. Alkaline Phosphatase (ALKP), EC 3.1.3.1
   Dihydroxyacetone phosphate + H2O → glycerone + phosphate  (cytosol)
   Genes: WP_004698193.1
   MetaNetX MNXR662

105. Acyl-CoA:glycerone-phosphate O-acyltransferase (GPOAT)
   Acyl coenzyme A + Dihydroxyacetone phosphate ⇌ 1-acylglycerone 3-phosphate(2-) + CoA + H+  (cytosol)
   Genes: HMPREF9323_RS04330 or metA

106. glycerol-3-phosphate dehydrogenase (NADP) (G3PD2), EC 1.1.1.94
   Glycerol 3-phosphate + NADP+ → Dihydroxyacetone phosphate + H+ + NADPH  (cytosol)
   Genes: HMPREF9323_RS01665 or HMPREF9323_RS01665
   Rhea 11099; KEGG R00844; MetaNetX MNXR99877

107. glycerol-3-phosphate dehydrogenase (ubiquinone-8) (G3PD5), EC 1.1.99.5
   Glycerol 3-phosphate + Ubiquinone-8 → Dihydroxyacetone phosphate + Ubiquinol-8  (cytosol)
   Genes: WP_004697398.1
   MetaNetX MNXR69074

108. glycerol 3 phosphate dehydrogenase FAD irreversible (G3PD8i)
   FAD + Glycerol 3-phosphate → Dihydroxyacetone phosphate + FADH2  (cytosol)
   Genes: WP_004697398.1

109. Phosphatidylcholine:Sterol O-Acyltransferase (HMR_0634), EC 2.3.1.43
   cholesterol + Phosphatidylcholine → lysophosphatidylcholine + cholesterol ester  (cytosol)
   Genes: WP_004697385.1 or HMPREF9323_RS02495
   Rhea 21207; KEGG R02114

110. Lysolecithin 2,3-acylmutase (LPCHOL23AM)
   2-Acyl-Sn-Glycero-3-Phosphocholine ⇌ lysophosphatidylcholine  (cytosol)
   Genes: HMPREF9323_RS04195 or WP_004697961.1

111. anteisoheptadecanoyl-Diacylglycerol kinase (IAHDGK), EC 2.7.1.107
   1,2-Dianteisoheptadecanoyl-sn-glycerol + ATP → ADP + H+ + 1,2-dianteisoheptadecanoyl-sn-glycerol 3-phosphate (14-methyl-hexadecanoyl, anteiso-C17)  (cytosol)
   Genes: WP_004696896.1
   MetaNetX MNXR28711

112. anteisopentadecanoyl-Diacylglycerol kinase (IAPDGK), EC 2.7.1.107
   1,2-Dianteisopentadecanoyl-sn-glycerol + ATP → ADP + H+ + 1,2-dianteisopentadecanoyl-sn-glycerol 3-phosphate (12-methyl-tetradecanoyl, anteiso-C15)  (cytosol)
   Genes: WP_004696896.1
   MetaNetX MNXR28714

113. isoheptadecanoyl-Diacylglycerol kinase (IHDGK), EC 2.7.1.107
   1,2-Diisoheptadecanoyl-sn-glycerol + ATP → ADP + H+ + 1,2-diisoheptadecanoyl-sn-glycerol 3-phosphate (15-methyl-hexadecanoyl, iso-C17)  (cytosol)
   Genes: WP_004696896.1
   MetaNetX MNXR28710

114. isohexadecanoyl-Diacylglycerol kinase (IHXDGK), EC 2.7.1.107
   1,2-Diisohexadecanoyl-sn-glycerol + ATP → ADP + H+ + 1,2-diisohexadecanoyl-sn-glycerol 3-phosphate (14-methyl-pentadecanoyl, iso-C16)  (cytosol)
   Genes: WP_004696896.1
   MetaNetX MNXR28715

115. isopentadecanoyl-Diacylglycerol kinase (IPDGK), EC 2.7.1.107
   1,2-Diisopentadecanoyl-sn-glycerol + ATP → ADP + H+ + 1,2-diisopentadecanoyl-sn-glycerol 3-phosphate (13-methyl-tetradecanoyl, iso-C15)  (cytosol)
   Genes: WP_004696896.1
   MetaNetX MNXR28713

116. isotetradecanoyl-Diacylglycerol kinase (ITDGK), EC 2.7.1.107
   1,2-Diisotetradecanoyl-sn-glycerol + ATP → ADP + H+ + 1,2-diisotetradecanoyl-sn-glycerol 3-phosphate (12-methyl-tridecanoyl, iso-C14)  (cytosol)
   Genes: WP_004696896.1
   MetaNetX MNXR28712

117. CTP:N-methylethanolamine-phosphate cytidylyltransferase (MEAPCT)
   N-methylethanolaminium phosphate(1-) + CTP + H+ ⇌ CDP-N-methylethanolamine + Diphosphate  (cytosol)
   Genes: HMPREF9323_RS00905 or HMPREF9323_RS02560 or WP_004697357.1 or WP_004697209.1

118. Phosphoethanolamine Cytidyltransferase (PETHCT), EC 2.7.7.14
   CTP + O-phosphonatoethanaminium(1-) + H+ → CDP-ethanolamine(1-) + Diphosphate  (cytosol)
   Genes: HMPREF9323_RS01545
   Rhea 24595; KEGG R02038; MetaNetX MNXR102498

119. Alkyl Acylglycerol Phosphoethanolamine Transferase (AGLPET)
   1-alkyl 2-acylglycerol + CDP-ethanolamine(1-) + H+ → 1-alkyl 2-acylglycerol 3-phosphoethanolamine + CMP + H2O  (cytosol)
   Genes: WP_004697364.1 or HMPREF9323_RS03055

120. phosphatidylglycerol phosphate phosphatase (n-C14:0) (PGPP120), EC 3.1.3.27
   H2O + Phosphatidylglycerophosphate (didodecanoyl, n-C12:0) → Phosphatidylglycerol (didodecanoyl, n-C12:0) + phosphate  (cytosol)
   Genes: WP_004698229.1
   MetaNetX MNXR69680

121. phosphatidylglycerol phosphate phosphatase (n-C14:0) (PGPP140), EC 3.1.3.27
   H2O + Phosphatidylglycerophosphate (ditetradecanoyl, n-C14:0) → Phosphatidylglycerol (ditetradecanoyl, n-C14:0) + phosphate  (cytosol)
   Genes: WP_004698229.1
   MetaNetX MNXR94243

122. phosphatidylglycerol phosphate phosphatase (n-C14:1) (PGPP141), EC 3.1.3.27
   H2O + Phosphatidylglycerophosphate (ditetradec-7-enoyl, n-C14:1) → Phosphatidylglycerol (ditetradec-7-enoyl, n-C14:1) + phosphate  (cytosol)
   Genes: WP_004698229.1
   MetaNetX MNXR94244

123. phosphatidylglycerol phosphate phosphatase (n-C16:0) (PGPP160), EC 3.1.3.27
   H2O + Phosphatidylglycerophosphate (dihexadecanoyl, n-C16:0) → Phosphatidylglycerol (dihexadecanoyl, n-C16:0) + phosphate  (cytosol)
   Genes: WP_004698229.1
   MetaNetX MNXR69683

124. phosphatidylglycerol phosphate phosphatase (n-C16:1) (PGPP161), EC 3.1.3.27
   H2O + Phosphatidylglycerophosphate (dihexadec-9-enoyl, n-C16:1) → Phosphatidylglycerol (dihexadec-9-enoyl, n-C16:1) + phosphate  (cytosol)
   Genes: WP_004698229.1
   MetaNetX MNXR69685

125. phosphatidylglycerol phosphate phosphatase (n-C18:1) (PGPP181), EC 3.1.3.27
   H2O + Phosphatidylglycerophosphate (dioctadec-11-enoyl, n-C18:1) → Phosphatidylglycerol (dioctadec-11-enoyl, n-C18:1) + phosphate  (cytosol)
   Genes: WP_004698229.1
   MetaNetX MNXR69687

126. anteisopentadecanoyl-Phosphatidylglycerophosphate phosphohydrolase (PGPPAI15), EC 3.1.3.27
   H2O + Phosphatidylglycerophosphate (12-methyl-tetradecanoyl, anteiso-C15) → Phosphatidylglycerol (12-methyl-tetradecanoyl, anteiso-C15) + phosphate  (cytosol)
   Genes: WP_004698229.1
   MetaNetX MNXR28726

127. isotetradecanoyl-Phosphatidylglycerophosphate phosphohydrolase (PGPPI14), EC 3.1.3.27
   H2O + Phosphatidylglycerophosphate (12-methyltridecanoyl, iso-C14) → Phosphatidylglycerol (12-methyltridecanoyl, iso-C14) + phosphate  (cytosol)
   Genes: WP_004698229.1
   MetaNetX MNXR28724

128. isopentadecanoyl-Phosphatidylglycerophosphate phosphohydrolase (PGPPI15), EC 3.1.3.27
   H2O + Phosphatidylglycerophosphate (13-methyltetradecanoyl, iso-C15) → Phosphatidylglycerol (13-methyltetradecanoyl, iso-C15) + phosphate  (cytosol)
   Genes: WP_004698229.1
   MetaNetX MNXR28725

129. isohexadecanoyl-Phosphatidylglycerophosphate phosphohydrolase (PGPPI16), EC 3.1.3.27
   H2O + Phosphatidylglycerophosphate (14-methylpentadecanoyl, iso-C16) → Phosphatidylglycerol (14-methylpentadecanoyl, iso-C16) + phosphate  (cytosol)
   Genes: WP_004698229.1
   MetaNetX MNXR28727

Genes: HMPREF9323_RS07505, fabD, HMPREF9323_RS01020, WP_004697219.1, HMPREF9323_RS01645, WP_004697382.1, WP_004697364.1, HMPREF9323_RS03055, WP_004698193.1, WP_004698250.1, HMPREF9323_RS07315, WP_004696896.1, WP_004697008.1, HMPREF9323_RS01805, HMPREF9323_RS01545, HMPREF9323_RS01005, HMPREF9323_RS01660, HMPREF9323_RS01665, WP_004697398.1, HMPREF9323_RS07570, HMPREF9323_RS04330, metA, WP_004697385.1, HMPREF9323_RS02495, HMPREF9323_RS04195, WP_004697961.1, HMPREF9323_RS00905, HMPREF9323_RS02560, WP_004697357.1, WP_004697209.1, WP_004698229.1, HMPREF9323_RS02735, CKV63_RS05360, WP_004697318.1, HMPREF9323_RS02730